AMP biosynthesis via de novo pathway in Talaromyces marneffei ATCC 18224

Class: Purine metabolism. Proteins placed by automatic annotation (unreviewed entries).

Sub-pathway: AMP from IMP
Step 2 of 2: adenylosuccinate lyase (EC 4.3.2.2). Genes: PMAA_092050 (B6QK48)
  N(6)-(1,2-dicarboxyethyl)-AMP = fumarate + AMP [RHEA:16853]
  (2S)-2-[5-amino-1-(5-phospho-beta-D-ribosyl)imidazole-4-carboxamido]succinate = 5-amino-1-(5-phospho-beta-D-ribosyl)imidazole-4-carboxamide + fumarate [RHEA:23920]
